Isopentenyl diphosphate biosynthesis via DXP pathway in Paenibacillus lycopersici

Class: Isoprenoid biosynthesis. Proteins placed by automatic annotation (unreviewed entries).

Sub-pathway: isopentenyl diphosphate from 1-deoxy-D-xylulose 5-phosphate
Step 1 of 6: 1-deoxy-D-xylulose-5-phosphate reductoisomerase (EC 1.1.1.267). Genes: dxr (GXP70_12765, A0A6C0FXF0)
  2-C-methyl-D-erythritol 4-phosphate + NADP(+) = 1-deoxy-D-xylulose 5-phosphate + NADPH + H(+) [RHEA:13717]
Step 2 of 6: 2-C-methyl-D-erythritol 4-phosphate cytidylyltransferase (EC 2.7.7.60). Genes: ispD (GXP70_27805, A0A6C0G1X2)
  2-C-methyl-D-erythritol 4-phosphate + CTP + H(+) = 4-CDP-2-C-methyl-D-erythritol + diphosphate [RHEA:13429]
Step 3 of 6: 4-(cytidine 5'-diphospho)-2-C-methyl-D-erythritol kinase (EC 2.7.1.148). Genes: ispE (GXP70_00955, A0A6C0FNG8)
  4-CDP-2-C-methyl-D-erythritol + ATP = 4-CDP-2-C-methyl-D-erythritol 2-phosphate + ADP + H(+) [RHEA:18437]
Step 4 of 6: 2-C-methyl-D-erythritol 2,4-cyclodiphosphate synthase (EC 4.6.1.12). Genes: ispF (GXP70_27800, A0A6C0G798)
  4-CDP-2-C-methyl-D-erythritol 2-phosphate = 2-C-methyl-D-erythritol 2,4-cyclic diphosphate + CMP [RHEA:23864]
Step 5 of 6: (E)-4-hydroxy-3-methylbut-2-enyl-diphosphate synthase (flavodoxin) (EC 1.17.7.3). Genes: ispG (GXP70_20340, A0A6C0G6W9)
  (2E)-4-hydroxy-3-methylbut-2-enyl diphosphate + oxidized [flavodoxin] + H2O + 2 H(+) = 2-C-methyl-D-erythritol 2,4-cyclic diphosphate + reduced [flavodoxin] [RHEA:43604]
Step 6 of 6: 4-hydroxy-3-methylbut-2-enyl diphosphate reductase (EC 1.17.7.4). Genes: ispH (GXP70_09045, A0A6C0FVK0)
  isopentenyl diphosphate + 2 oxidized [2Fe-2S]-[ferredoxin] + H2O = (2E)-4-hydroxy-3-methylbut-2-enyl diphosphate + 2 reduced [2Fe-2S]-[ferredoxin] + 2 H(+) [RHEA:24488]
  dimethylallyl diphosphate + 2 oxidized [2Fe-2S]-[ferredoxin] + H2O = (2E)-4-hydroxy-3-methylbut-2-enyl diphosphate + 2 reduced [2Fe-2S]-[ferredoxin] + 2 H(+) [RHEA:24825]
